Wybutosine-tRNA(Phe) biosynthesis in Poecilia reticulata

Class: tRNA modification. Proteins placed by automatic annotation (unreviewed entries).

Member: tRNA 4-demethylwyosine synthase (AdoMet-dependent) (EC 4.1.3.44). Genes: ENSPREG00000018773.1 (A0A3P9Q137)
  N(1)-methylguanosine(37) in tRNA(Phe) + pyruvate + S-adenosyl-L-methionine = 4-demethylwyosine(37) in tRNA(Phe) + 5'-deoxyadenosine + L-methionine + CO2 + H2O [RHEA:36347]
Member: tRNA(Phe) 7-[(3-amino-3-carboxypropyl)-4-demethylwyosine(37)-N(4)]-methyltransferase (EC 2.1.1.282). Genes: ENSPREG00000012341.1 (A0A3P9P923)
  4-demethyl-7-[(3S)-3-amino-3-carboxypropyl]wyosine(37) in tRNA(Phe) + S-adenosyl-L-methionine = 7-[(3S)-3-amino-3-carboxypropyl]wyosine(37) in tRNA(Phe) + S-adenosyl-L-homocysteine + H(+) [RHEA:36635]
Member: tRNA(Phe) {7-[3-amino-3-(methoxycarbonyl)propyl]wyosine(37)-N}-methoxycarbonyltransferase (EC 2.3.1.231); tRNA(Phe) [7-(3-amino-3-carboxypropyl)wyosine(37)-O]-methyltransferase (EC 2.1.1.290). Genes: ENSPREG00000020123.1 (A0A3P9Q6B3)
  7-[(3S)-(3-amino-3-methoxycarbonyl)propyl]wyosine(37) in tRNA(Phe) + S-adenosyl-L-methionine + CO2 = wybutosine(37) in tRNA(Phe) + S-adenosyl-L-homocysteine + 2 H(+) [RHEA:37119]
  7-[(3S)-3-amino-3-carboxypropyl]wyosine(37) in tRNA(Phe) + S-adenosyl-L-methionine = 7-[(3S)-(3-amino-3-methoxycarbonyl)propyl]wyosine(37) in tRNA(Phe) + S-adenosyl-L-homocysteine [RHEA:36903]
